Organism: Streptomyces sedi. Proteins placed by automatic annotation (unreviewed entries).

Sub-pathway: sirohydrochlorin from precorrin-2
Step 1 of 1: precorrin-2 dehydrogenase (EC 1.3.1.76). Genes: cobA (FH715_21035, A0A5C4UVC2)
  precorrin-2 + NAD(+) = sirohydrochlorin + NADH + 2 H(+) [RHEA:15613]

Pathway: siroheme biosynthesis (porphyrin-containing compound metabolism) in Streptomyces sedi.
